DUMP biosynthesis in Roseivirga pacifica

Class: Pyrimidine metabolism. Proteins placed by automatic annotation (unreviewed entries).

Sub-pathway: dUMP from dCTP
Step 1 of 1: dCTP deaminase (dUMP-forming) (EC 3.5.4.30). Genes: dcd (SAMN05216290_2870, A0A1I0QYK9)
  dCTP + 2 H2O = dUMP + NH4(+) + diphosphate [RHEA:19205]
